Organism: Leucothrix pacifica. Proteins placed by automatic annotation (unreviewed entries).

Sub-pathway: L-seryl-tRNA(Sec) from L-serine and tRNA(Sec)
Step 1 of 1: serine--tRNA ligase (EC 6.1.1.11). Genes: serS (DKW60_07660, A0A317CK84)
  tRNA(Sec) + L-serine + ATP = L-seryl-tRNA(Sec) + AMP + diphosphate + H(+) [RHEA:42580]
  tRNA(Ser) + L-serine + ATP = L-seryl-tRNA(Ser) + AMP + diphosphate + H(+) [RHEA:12292]

Pathway: selenocysteinyl-tRNA(Sec) biosynthesis (aminoacyl-trna biosynthesis) in Leucothrix pacifica.
